L-phenylalanine biosynthesis in Tsukamurella conjunctivitidis

Class: Amino-acid biosynthesis. Proteins placed by automatic annotation (unreviewed entries).

Sub-pathway: phenylpyruvate from prephenate
Step 1 of 1: prephenate dehydratase (EC 4.2.1.51). Genes: pheA (FK530_17070, A0A5C5RX52)
  prephenate + H(+) = 3-phenylpyruvate + CO2 + H2O [RHEA:21648]
